# Ascorbate and aldarate metabolism - Solicola gregarius
KEGG pathway sgrg00053
Organism: Solicola gregarius (Prokaryotes > Bacteria > Actinomycetota > Solicola)
The steps and any description are KEGG's general ones. This genome's genes are matched to them by orthology.
Class: Metabolism > Carbohydrate metabolism

## Reactions
* D-Glucuronolactone <=> D-Glucarate. D-Glucuronolactone + NAD+ + 2 H2O <=> D-Glucarate + NADH + H+ (R02957, EC 1.2.1.3). Catalysed by aldehyde dehydrogenase (NAD+): L0C25_09380, L0C25_15665.
* D-Glucarate <=> 5-Dehydro-4-deoxy-D-glucarate. D-Glucarate <=> 5-Dehydro-4-deoxy-D-glucarate + H2O (R02752, EC 4.2.1.40). Catalysed by glucarate dehydratase: gudD (L0C25_12670).
* 5-Dehydro-4-deoxy-D-glucarate <=> 2,5-Dioxopentanoate. 5-Dehydro-4-deoxy-D-glucarate <=> 2,5-Dioxopentanoate + H2O + CO2 (R02279, EC 4.2.1.41). Catalysed by 5-dehydro-4-deoxyglucarate dehydratase: kdgD (L0C25_03890), kdgD (L0C25_12680).
* 2,5-Dioxopentanoate <=> 2-Oxoglutarate. 2,5-Dioxopentanoate + NADP+ + H2O <=> 2-Oxoglutarate + NADPH + H+ (R00264, EC 1.2.1.26, 1.2.1.3). Catalysed by aldehyde dehydrogenase (NAD+): L0C25_09380, L0C25_15665; 2,5-dioxopentanoate dehydrogenase: L0C25_12675.
* D-Glucarate <=> 2-Dehydro-3-deoxy-D-glucarate. D-Glucarate <=> 2-Dehydro-3-deoxy-D-glucarate + H2O (R08056, EC 4.2.1.40). Catalysed by glucarate dehydratase: gudD.
* D-Galacturonate => D-Galactaro-1,5-lactone. D-Galacturonate + NAD+ <=> D-Galactaro-1,5-lactone + NADH + H+ (R10841, EC 1.1.1.203). Catalysed by uronate dehydrogenase: L0C25_03915.
* D-Galactarate <=> 5-Dehydro-4-deoxy-D-glucarate. D-Galactarate <=> 5-Dehydro-4-deoxy-D-glucarate + H2O (R05608, EC 4.2.1.42). Catalysed by L-talarate/galactarate dehydratase: L0C25_12695.
